Organism: Thermus parvatiensis. Proteins placed by automatic annotation (unreviewed entries).

Sub-pathway: dUMP from dCTP (dUTP route)
Step 1 of 2: dCTP deaminase (EC 3.5.4.13). Genes: dcd (RLTM_01440, H7GE09)
  dCTP + H2O + H(+) = dUTP + NH4(+) [RHEA:22680]

Not placed at a step:
Other members. Genes: dcd (AV541_09740, A0A0X8D953)

Pathway: dUMP biosynthesis (pyrimidine metabolism) in Thermus parvatiensis.
